Purine and Pyrimidine Biosynthesis in Solirubrobacter soli DSM 22325
Subsystem of EMBL GEMs Solirubrobacter soli DSM 22325, a genome-scale metabolic model of Solirubrobacter soli DSM 22325. It holds 24 reactions and 30 genes.
The model file names no subsystems; reactions are grouped by the subsystem or pathway that their identifiers have in BiGG, VMH, KEGG or MetaCyc, so a group may be only a fragment of its pathway.

1. Adenylosuccinate synthase, EC 6.3.4.4
   L-Aspartate + GTP + IMP → N6-(1,2-Dicarboxyethyl)-AMP + GDP + 2 H+ + Phosphate  (cytosol)
   Genes: WP_028064462.1

2. Adenylsuccinate lyase, EC 4.3.2.2
   N6-(1,2-Dicarboxyethyl)-AMP ⇌ AMP + Fumarate  (cytosol)
   Genes: WP_028062950.1 or WP_037495798.1

3. Adenylosuccinate lyase, EC 4.3.2.2
   (S)-2-[5-Amino-1-(5-phospho-D-ribosyl)imidazole-4-carboxamido]succinate ⇌ 5-Amino-1-(5-Phospho-D-ribosyl)imidazole-4-carboxamide + Fumarate  (cytosol)
   Genes: WP_028062950.1 or WP_037495798.1

4. Phosphoribosylaminoimidazolecarboxamide formyltransferase, EC 2.1.2.3
   10-Formyltetrahydrofolate + 5-Amino-1-(5-Phospho-D-ribosyl)imidazole-4-carboxamide ⇌ 5-Formamido-1-(5-phospho-D-ribosyl)imidazole-4-carboxamide + 5,6,7,8-Tetrahydrofolate  (cytosol)
   Genes: WP_028062962.1 or WP_084286034.1

5. IMP cyclohydrolase, EC 3.5.4.10
   H2O + IMP ⇌ 5-Formamido-1-(5-phospho-D-ribosyl)imidazole-4-carboxamide  (cytosol)
   Genes: WP_028062962.1 or WP_084286034.1

6. Phosphoribosylglycinamide formyltransferase, EC 2.1.2.2
   10-Formyltetrahydrofolate + N1-(5-Phospho-D-ribosyl)glycinamide ⇌ N2-Formyl-N1-(5-phospho-D-ribosyl)glycinamide + H+ + 5,6,7,8-Tetrahydrofolate  (cytosol)
   Genes: WP_028062961.1

7. Phosphoribosylformylglycinamidine synthase, EC 6.3.5.3
   ATP + N2-Formyl-N1-(5-phospho-D-ribosyl)glycinamide + L-Glutamine + H2O → ADP + 2-(Formamido)-N1-(5-phospho-D-ribosyl)acetamidine + L-Glutamate + H+ + Phosphate  (cytosol)
   Genes: WP_037495241.1 or (WP_028062953.1 and WP_037495241.1)

8. Phosphoribosylaminoimidazole synthase, EC 6.3.3.1
   ATP + 2-(Formamido)-N1-(5-phospho-D-ribosyl)acetamidine → ADP + 5-amino-1-(5-phospho-D-ribosyl)imidazole + 2 H+ + Phosphate  (cytosol)
   Genes: WP_028065377.1

9. Phosphoribosylaminoimidazole carboxylase, EC 6.3.4.18
   5-amino-1-(5-phospho-D-ribosyl)imidazole + ATP + Bicarbonate → 5-phosphoribosyl-5-carboxyaminoimidazole + ADP + H+ + Phosphate  (cytosol)
   Genes: WP_037494424.1

10. Phosphoribosylaminoimidazole carboxylase (mutase rxn), EC 5.4.99.18
   5-amino-1-(5-phospho-D-ribosyl)imidazole-4-carboxylate ⇌ 5-phosphoribosyl-5-carboxyaminoimidazole  (cytosol)
   Genes: WP_037494424.1

11. Aspartate carbamoyltransferase, EC 2.1.3.2
   L-Aspartate + Carbamoyl phosphate → N-Carbamoyl-L-aspartate + H+ + Phosphate  (cytosol)
   Genes: WP_037498427.1

12. Dihydroorotase, EC 3.5.2.3
   (S)-Dihydroorotate + H2O ⇌ N-Carbamoyl-L-aspartate + H+  (cytosol)
   Genes: WP_053226838.1

13. CTP synthase (glutamine), EC 6.3.4.2
   ATP + L-Glutamine + H2O + UTP → ADP + CTP + L-Glutamate + 2 H+ + Phosphate  (cytosol)
   Genes: WP_028063174.1 or WP_053227092.1

14. Dihydoorotic acid dehydrogenase (quinone8)
   (S)-Dihydroorotate + Ubiquinone-8 → Orotate + Ubiquinol-8  (cytosol)
   Genes: WP_028064963.1

15. Orotate phosphoribosyltransferase, EC 2.4.2.10
   Orotidine 5'-phosphate + Diphosphate ⇌ Orotate + 5-Phospho-alpha-D-ribose 1-diphosphate  (cytosol)
   Genes: WP_028066967.1 or WP_037497455.1

16. Glutamine phosphoribosyldiphosphate amidotransferase, EC 2.4.2.14
   L-Glutamine + H2O + 5-Phospho-alpha-D-ribose 1-diphosphate → L-Glutamate + Diphosphate + 5-Phospho-beta-D-ribosylamine  (cytosol)
   Genes: WP_028062959.1

17. Phosphoribosylglycinamide synthase, EC 6.3.4.13
   ATP + Glycine + 5-Phospho-beta-D-ribosylamine ⇌ ADP + N1-(5-Phospho-D-ribosyl)glycinamide + H+ + Phosphate  (cytosol)
   Genes: WP_028062948.1

18. Dihydroorotic acid (menaquinone-8)
   (S)-Dihydroorotate + Menaquinone 8 → Menaquinol 8 + Orotate  (cytosol)
   Genes: WP_028064963.1 or (WP_053226837.1 and WP_084285399.1)

19. Dihydoorotic acid dehydrogenase  irreversible, EC 1.3.99.11
   (S)-Dihydroorotate + O2 → Hydrogen peroxide + Orotate  (cytosol)
   Genes: WP_028064963.1

20. IMP dehydrogenase, EC 1.1.1.205
   H2O + IMP + NAD+ → H+ + NADH + Xanthosine 5'-phosphate  (cytosol)
   Genes: WP_028064034.1 or WP_028065278.1 or WP_053226076.1

21. GMP synthase, EC 6.3.5.2
   ATP + Ammonium + Xanthosine 5'-phosphate → AMP + GMP + 2 H+ + Diphosphate  (cytosol)
   Genes: WP_028062076.1 or WP_053226718.1 or WP_053226898.1 or WP_084284735.1

22. GMP synthase, EC 6.3.5.2
   ATP + L-Glutamine + H2O + Xanthosine 5'-phosphate → AMP + L-Glutamate + GMP + 2 H+ + Diphosphate  (cytosol)
   Genes: WP_028062076.1 or WP_053226718.1 or WP_053226898.1 or WP_084284735.1

23. Orotidine-5'-phosphate decarboxylase, EC 4.1.1.23
   H+ + Orotidine 5'-phosphate → CO2 + UMP  (cytosol)
   Genes: WP_053226881.1

24. Phosphoribosylaminoimidazolesuccinocarboxamide synthase, EC 6.3.2.6
   5-amino-1-(5-phospho-D-ribosyl)imidazole-4-carboxylate + L-Aspartate + ATP → (S)-2-[5-Amino-1-(5-phospho-D-ribosyl)imidazole-4-carboxamido]succinate + ADP + H+ + Phosphate  (cytosol)
   Genes: WP_028062951.1